A KEGG organism pathway
Organism: Edaphobacter albus (Prokaryotes > Bacteria > Acidobacteriota > Edaphobacter)
Projected from a reference pathway through KEGG orthologs, so not all of it need apply to this organism.

Reaction sequence 1:
1. Sedoheptulose 7-phosphate <=> D-glycero-beta-D-manno-Heptose 7-phosphate (R05645, EC 5.3.1.28). Catalysed by D-sedoheptulose 7-phosphate isomerase: H7846_16130.
2. D-glycero-beta-D-manno-Heptose 7-phosphate => D-glycero-beta-D-manno-Heptose 1,7-bisphosphate. ATP + D-glycero-beta-D-manno-Heptose 7-phosphate <=> ADP + D-glycero-beta-D-manno-Heptose 1,7-bisphosphate (R05646, EC 2.7.1.167). Catalysed by D-beta-D-heptose 7-phosphate kinase / D-beta-D-heptose 1-phosphate adenosyltransferase: hldE (H7846_10475).
3. D-glycero-beta-D-manno-Heptose 1,7-bisphosphate => D-glycero-beta-D-manno-Heptose 1-phosphate. D-glycero-beta-D-manno-Heptose 1,7-bisphosphate + H2O <=> D-glycero-beta-D-manno-Heptose 1-phosphate + Orthophosphate (R05647, EC 3.1.3.82). Catalysed by D-glycero-D-manno-heptose 1,7-bisphosphate phosphatase: H7846_02205.
4. D-glycero-beta-D-manno-Heptose 1-phosphate => ADP-D-glycero-beta-D-manno-heptose. ATP + D-glycero-beta-D-manno-Heptose 1-phosphate <=> Diphosphate + ADP-D-glycero-beta-D-manno-heptose (R05644, EC 2.7.7.70). Catalysed by D-beta-D-heptose 7-phosphate kinase / D-beta-D-heptose 1-phosphate adenosyltransferase: hldE.
5. ADP-D-glycero-beta-D-manno-heptose <=> ADP-L-glycero-beta-D-manno-heptose (R05176, EC 5.1.3.20). Catalysed by ADP-L-glycero-D-manno-heptose 6-epimerase: rfaD (H7846_10470).

Reaction sequence 2:
1. D-Ribulose 5-phosphate <=> D-Arabinose 5-phosphate. D-Arabinose 5-phosphate <=> D-Ribulose 5-phosphate (R01530, EC 5.3.1.13). Catalysed by arabinose-5-phosphate isomerase: H7846_08830.
2. D-Arabinose 5-phosphate => 3-Deoxy-D-manno-octulosonate 8-phosphate. 3-Deoxy-D-manno-octulosonate 8-phosphate + Orthophosphate <=> Phosphoenolpyruvate + D-Arabinose 5-phosphate + H2O (R03254, EC 2.5.1.55). Catalysed by 2-dehydro-3-deoxyphosphooctonate aldolase (KDO 8-P synthase): kdsA (H7846_15655).
3. 3-Deoxy-D-manno-octulosonate 8-phosphate => 3-Deoxy-D-manno-octulosonate. 3-Deoxy-D-manno-octulosonate 8-phosphate + H2O <=> 3-Deoxy-D-manno-octulosonate + Orthophosphate (R03350, EC 3.1.3.45). Catalysed by 3-deoxy-D-manno-octulosonate 8-phosphate phosphatase (KDO 8-P phosphatase): H7846_05925.
4. 3-Deoxy-D-manno-octulosonate => CMP-3-deoxy-D-manno-octulosonate. CTP + 3-Deoxy-D-manno-octulosonate <=> Diphosphate + CMP-3-deoxy-D-manno-octulosonate (R03351, EC 2.7.7.38). Catalysed by 3-deoxy-manno-octulosonate cytidylyltransferase (CMP-KDO synthetase): kdsB (H7846_04635).

Reaction sequence 3:
1. D-Glucose 1-phosphate => dTDP-glucose. dTTP + D-Glucose 1-phosphate <=> Diphosphate + dTDP-glucose (R02328, EC 2.7.7.24). Catalysed by glucose-1-phosphate thymidylyltransferase: rfbA (H7846_02190).
2. dTDP-glucose => dTDP-4-oxo-6-deoxy-D-glucose. dTDP-glucose <=> dTDP-4-oxo-6-deoxy-D-glucose + H2O (R06513, EC 4.2.1.46). Catalysed by dTDP-glucose 4,6-dehydratase: rfbB (H7846_02185), H7846_10605.
3. dTDP-4-oxo-6-deoxy-D-glucose <=> dTDP-4-dehydro-beta-L-rhamnose (R06514, EC 5.1.3.13). Catalysed by dTDP-4-dehydrorhamnose 3,5-epimerase: rfbC (H7846_02210).
4. dTDP-4-dehydro-beta-L-rhamnose => dTDP-L-rhamnose. dTDP-L-rhamnose + NADP+ <=> dTDP-4-dehydro-beta-L-rhamnose + NADPH + H+ (R02777, EC 1.1.1.133). Catalysed by dTDP-4-dehydrorhamnose reductase: rfbD (H7846_02195).

Reaction sequence 4:
1. GDP-mannose => GDP-4-dehydro-6-deoxy-D-mannose. GDP-mannose <=> GDP-4-dehydro-6-deoxy-D-mannose + H2O (R00888, EC 4.2.1.47). Catalysed by GDPmannose 4,6-dehydratase: gmd (H7846_08255).
2. GDP-4-dehydro-6-deoxy-D-mannose => GDP-L-fucose. GDP-L-fucose + NADP+ <=> GDP-4-dehydro-6-deoxy-D-mannose + NADPH + H+ (R05692, EC 1.1.1.271). Catalysed by GDP-L-fucose synthase: H7846_08260.

Reaction sequence 5 (genes listed for only part of it):
1. D-Glucose 1-phosphate <=> CDP-glucose. CTP + D-Glucose 1-phosphate <=> Diphosphate + CDP-glucose (R00956, EC 2.7.7.33). Catalysed by glucose-1-phosphate cytidylyltransferase: rfbF (H7846_02305).
2. CDP-glucose => CDP-4-dehydro-6-deoxy-D-glucose. CDP-glucose <=> CDP-4-dehydro-6-deoxy-D-glucose + H2O (R02426, EC 4.2.1.45). Catalysed by CDP-glucose 4,6-dehydratase: rfbG (H7846_02310).
3. CDP-4-dehydro-6-deoxy-D-glucose => CDP-4-dehydro-3,6-dideoxy-D-glucose. CDP-4-dehydro-3,6-dideoxy-D-glucose + NAD+ + H2O <=> CDP-4-dehydro-6-deoxy-D-glucose + NADH + H+ (R03391, EC 1.17.1.1). Catalysed by CDP-4-dehydro-6-deoxyglucose reductase, E1: rfbH (H7846_02300). Alternatively: CDP-4-dehydro-3,6-dideoxy-D-glucose + NADP+ + H2O <=> CDP-4-dehydro-6-deoxy-D-glucose + NADPH + H+ (R03392, EC 1.17.1.1). Catalysed by CDP-4-dehydro-6-deoxyglucose reductase, E1: rfbH.
4. CDP-4-dehydro-3,6-dideoxy-D-glucose => CDP-abequose. Reaction R08711. No gene is listed for this step.

Reaction sequence 6 (genes listed for only part of it):
1. Sedoheptulose 7-phosphate <=> D-glycero-alpha-D-manno-Heptose 7-phosphate (R09769, EC 5.3.1.28). Catalysed by D-sedoheptulose 7-phosphate isomerase: H7846_16130.
2. D-glycero-alpha-D-manno-Heptose 7-phosphate => D-glycero-alpha-D-manno-Heptose 1,7-bisphosphate. Reaction R09770. No gene is listed for this step.
3. D-glycero-alpha-D-manno-Heptose 1,7-bisphosphate => D-glycero-alpha-D-manno-Heptose 1-phosphate. D-glycero-alpha-D-manno-Heptose 1,7-bisphosphate + H2O <=> D-glycero-alpha-D-manno-Heptose 1-phosphate + Orthophosphate (R09771, EC 3.1.3.83). Catalysed by D-glycero-D-manno-heptose 1,7-bisphosphate phosphatase: H7846_02205.
4. D-glycero-alpha-D-manno-Heptose 1-phosphate => GDP-D-glycero-alpha-D-manno-heptose. Reaction R09772. No gene is listed for this step.

Further reactions:
- UDP-glucose => UDP-glucuronate. UDP-glucose + H2O + 2 NAD+ <=> UDP-glucuronate + 2 NADH + 2 H+ (R00286, EC 1.1.1.22). Catalysed by UDPglucose 6-dehydrogenase: H7846_10610.
- UDP-N-acetyl-alpha-D-glucosamine => UDP-N-acetyl-2-amino-2-deoxy-D-glucuronate. UDP-N-acetyl-alpha-D-glucosamine + 2 NAD+ + H2O <=> UDP-N-acetyl-2-amino-2-deoxy-D-glucuronate + 2 NADH + 2 H+ (R00421, EC 1.1.1.136). Catalysed by UDP-N-acetyl-D-glucosamine dehydrogenase: H7846_01995.
- UDP-N-acetyl-2-amino-2-deoxy-D-glucuronate => UDP-2-acetamido-2-deoxy-alpha-D-ribo-hex-3-uluronate. UDP-N-acetyl-2-amino-2-deoxy-D-glucuronate + NAD+ <=> UDP-2-acetamido-2-deoxy-alpha-D-ribo-hex-3-uluronate + NADH + H+ (R10140, EC 1.1.1.335). Catalysed by UDP-N-acetyl-2-amino-2-deoxyglucuronate dehydrogenase: H7846_12290.
- D-Mannose 1-phosphate <=> GDP-mannose. GTP + D-Mannose 1-phosphate <=> Diphosphate + GDP-mannose (R00885, EC 2.7.7.13). Catalysed by mannose-1-phosphate guanylyltransferase: H7846_04620.
- D-Glucose 1-phosphate <=> UDP-glucose. UTP + D-Glucose 1-phosphate <=> Diphosphate + UDP-glucose (R00289, EC 2.7.7.9). Catalysed by UTP--glucose-1-phosphate uridylyltransferase: galU (H7846_01135).
- N-Acetyl-alpha-D-glucosamine 1-phosphate => UDP-N-acetyl-alpha-D-glucosamine. UTP + N-Acetyl-alpha-D-glucosamine 1-phosphate <=> Diphosphate + UDP-N-acetyl-alpha-D-glucosamine (R00416, EC 2.7.7.23). Catalysed by bifunctional UDP-N-acetylglucosamine pyrophosphorylase / glucosamine-1-phosphate N-acetyltransferase: glmU (H7846_08640).

This pathway is O-Antigen nucleotide sugar biosynthesis - Edaphobacter albus.
KEGG pathway edg00541
Class: Metabolism > Glycan biosynthesis and metabolism

Modules complete in this genome:
- CMP-KDO biosynthesis, ribulose-5P => CMP-KDO (M00063)
- ADP-LDmanHep biosynthesis, sedoheptulose-7P => ADP-LDmanHep (M00064)
- dTDP-L-Rha biosynthesis, Glc-1P => dTDP-L-Rha (M00793)
- GDP-L-Fuc biosynthesis, GDP-Man => GDP-L-Fuc (M01016)
